Organism: Lingula anatina. Proteins placed by automatic annotation (unreviewed entries).

Sub-pathway: acetoacetate from (S)-3-hydroxy-3-methylglutaryl-CoA
Step 1 of 1: hydroxymethylglutaryl-CoA lyase (EC 4.1.3.4). Genes: LOC106165272 (A0A1S3IKW7)
  (3S)-3-hydroxy-3-methylglutaryl-CoA = acetoacetate + acetyl-CoA [RHEA:24404]

Pathway: (S)-3-hydroxy-3-methylglutaryl-CoA degradation (metabolic intermediate metabolism) in Lingula anatina.
